Entner-Doudoroff pathway in Seongchinamella sediminis

Class: Carbohydrate metabolism. Proteins placed by automatic annotation (unreviewed entries).

Member: phosphogluconate dehydratase (EC 4.2.1.12). Genes: edd (DWB85_02255, A0A3L7E182)
  6-phospho-D-gluconate = 2-dehydro-3-deoxy-6-phospho-D-gluconate + H2O [RHEA:17277]
